Phenylalanine metabolism - Secundilactobacillus malefermentans
KEGG pathway lmae00360
Organism: Secundilactobacillus malefermentans (Prokaryotes > Bacteria > Bacilli > Secundilactobacillus)
The steps and any description are KEGG's general ones. This genome's genes are matched to them by orthology.
Only part of this genome's gene assignments is listed here.
Class: Metabolism > Amino acid metabolism

## Reactions
- trans-Cinnamate => cis-3-(3-Carboxyethenyl)-3,5-cyclohexadiene-1,2-diol. trans-Cinnamate + Oxygen + NADH + H+ <=> cis-3-(3-Carboxyethenyl)-3,5-cyclohexadiene-1,2-diol + NAD+ (R06783, EC 1.14.12.19). Catalysed by 3-phenylpropionate/trans-cinnamate dioxygenase ferredoxin reductase component: FGL90_10045.
- Phenylpropanoate => cis-3-(Carboxy-ethyl)-3,5-cyclo-hexadiene-1,2-diol. Phenylpropanoate + Oxygen + NADH + H+ <=> cis-3-(Carboxy-ethyl)-3,5-cyclo-hexadiene-1,2-diol + NAD+ (R06782, EC 1.14.12.19). Catalysed by 3-phenylpropionate/trans-cinnamate dioxygenase ferredoxin reductase component: FGL90_10045.
- 2-Phenylacetamide => Phenylacetic acid. 2-Phenylacetamide + H2O <=> Phenylacetic acid + Ammonia (R02540, EC 3.5.1.4). Catalysed by amidase: FGL90_00940.
- Phenylethyl alcohol <=> Phenylacetaldehyde. Phenylethyl alcohol + NAD+ <=> Phenylacetaldehyde + NADH + H+ (R02611, EC 1.1.1.90). Catalysed by aryl-alcohol dehydrogenase: FGL90_03465, FGL90_03935, FGL90_04010.
